Longevity regulating pathway - multiple species - Trichogramma pretiosum
KEGG pathway tpre04213
Organism: Trichogramma pretiosum (Eukaryotes > Animals > Insects > Hymenoptera)
Derived from the reference map by orthology, which does not show that the pathway is active here.
Class: Organismal Systems > Aging

Aging is a complex process of accumulation of molecular, cellular, and organ damage, leading to loss of function and increased vulnerability to disease and death. Despite the complexity of aging, recent work has shown that dietary restriction (DR) and genetic down-regulation of nutrient-sensing pathways, namely IIS (insulin/insulin-like growth factor signalling) and TOR (target-of- rapamycin) can substantially increase healthy life span of laboratory model organisms. These nutrient signaling pathways are conserved in various organisms. In worms, flies, and mammals, DR reduces signalling through IIS/TOR pathways, deactivating the PI3K/Akt/TOR intracellular signalling cascade and consequently activating the antiaging FOXO family transcription factor(s). In yeast, the effects of DR on life- span extension are associated with reduced activities of the TOR/Sch9 and Ras/PKA pathways and require the serine-threonine kinase Rim15 and transcription factors Gis1 and Msn2/4. These transcription factors (FOXO, DAF-16, Gis1, and Msn2/4) transactivate genes involved in resistance to oxidative stress, energy metabolism, DNA damage repair, glucose metabolism, autophagy and protection of proteins by chaperones.

Interactions and regulation (reference wiring, genes placed by orthology):
* Key: -> activation, -| inhibition, => induced expression, =| repressed expression, --- binding, -+- dissociation, ..> indirect effect, -/- lost interaction, ... state change.
* chico -> Pi3K92E
* Pi3K92E -> Phosphatidylinositol-3,4,5-trisphosphate
* Phosphatidylinositol-3,4,5-trisphosphate -> Akt
* Akt -> Adcy2 group (Adcy2, Ac3, Adcy8, Ac13E)
* Akt -| foxo (phosphorylation)
* Akt -> Tor/raptor (phosphorylation)
* Akt -> AMPKalpha/alc (indirect effect)
* Adcy2 group -> 3',5'-Cyclic AMP
* 3',5'-Cyclic AMP -> Pka-C1/106650227 [PKA]
* Pka-C1/106650227 [PKA] -| foxo (phosphorylation)
* foxo => Sod2; 106660168 [katE]/106652994 [katE]; Atg5
* AMPKalpha/alc -| Tor/raptor
* Tor/raptor -> 106649977 [RPS6KB]/106651039 [RPS6KB]/106658281 [RPS6KB] (phosphorylation)
* Ras85D -> Pi3K92E
* foxo => Sod2/Sod1/106649565 [SOD1]; Hsc70-4 group (Hsc70-4, 106659289 [HSPA1_6_8], 106656683 [HSPA1_6_8], 106652033 [CRYAB], 106652693 [CRYAB], 106652696 [CRYAB], 106652697 [CRYAB], 106652702 [CRYAB], 106653013 [CRYAB], 106656627 [CRYAB])
* Tor/raptor -| Thor
* Thor => Sod2/Sod1/106649565 [SOD1]; Hsc70-4 group
* Sirt1 -> foxo
* HDAC1 -| Sirt1 (indirect effect)
* 106649977 [RPS6KB]/106651039 [RPS6KB]/106658281 [RPS6KB] -| 106660390 [FOXA2]
* 106660390 [FOXA2] => Sod2; 106660168 [katE]/106652994 [katE]
* Ras85D -> ACXD
* ACXD -> 3',5'-Cyclic AMP

Genes:
* Ilp1 (106650337): LIRP [K04526]
* chico (106649838): mucin-17 isoform X1 [K16172]
* Ras85D (106652054): ras-like protein 1 [K07827]
* Pi3K92E (106653702): phosphatidylinositol 4,5-bisphosphate 3-kinase catalytic subunit delta isoform [K00922; EC 2.7.1.153]
* Akt (106653754): RAC-beta serine/threonine-protein kinase-like [K04456; EC 2.7.11.1]
* Adcy2 (106651693): adenylate cyclase type 2 [K08042; EC 4.6.1.1]
* Ac3 (106659602): adenylate cyclase type 3 [K08043; EC 4.6.1.1]
* Adcy8 (106651649): adenylate cyclase type 8-like isoform X1 [K08048; EC 4.6.1.1]
* Ac13E (106651218): adenylate cyclase type 9 isoform X1 [K08049; EC 4.6.1.1]
* Pka-C1 (106652108): cAMP-dependent protein kinase catalytic subunit [K04345; EC 2.7.11.11]
* 106650227: cAMP-dependent protein kinase catalytic subunit beta-like [K04345; EC 2.7.11.11]
* foxo (106656552): forkhead box protein O [K09408]
* Sod2 (106649762): superoxide dismutase [Mn], mitochondrial [K04564; EC 1.15.1.1]
* 106660168: catalase-like [K03781; EC 1.11.1.6]
* 106652994: catalase-like [K03781; EC 1.11.1.6]
* Atg5 (106650205): autophagy protein 5 [K08339]
* AMPKalpha (106649866): 5'-AMP-activated protein kinase catalytic subunit alpha-2 [K07198; EC 2.7.11.31]
* alc (106648539): 5'-AMP-activated protein kinase subunit beta-1 [K07199]
* Tor (106650551): serine/threonine-protein kinase mTOR isoform X2 [K07203; EC 2.7.11.1]
* raptor (106657689): regulatory-associated protein of mTOR [K07204]
* 106649977: ribosomal protein S6 kinase beta-2-like isoform X1 [K04688; EC 2.7.11.1]
* 106651039: ribosomal protein S6 kinase beta-1-like [K04688; EC 2.7.11.1]
* 106658281: ribosomal protein S6 kinase beta-1-like [K04688; EC 2.7.11.1]
* Sirt1 (106648661): NAD-dependent histone deacetylase Sir2 [K11411; EC 2.3.1.286]
* 106649565: superoxide dismutase [Cu-Zn], chloroplastic-like [K04565; EC 1.15.1.1]
* Sod1 (106656899): superoxide dismutase [Cu-Zn] [K04565; EC 1.15.1.1]
* Thor (106656331): eukaryotic translation initiation factor 4E-binding protein 2 [K18644]
* Hsc70-4 (106648008): heat shock 70 kDa protein cognate 4 [K03283]
* 106659289: heat shock 70 kDa protein cognate 4-like [K03283]
* 106656683: heat shock protein 68-like [K03283]
* 106652033: protein lethal(2)essential for life-like [K09542]
* 106652693: protein lethal(2)essential for life-like [K09542]
* 106652696: protein lethal(2)essential for life-like [K09542]
* 106652697: alpha-crystallin A chain-like [K09542]
* 106652702: protein lethal(2)essential for life-like [K09542]
* 106653013: protein lethal(2)essential for life-like [K09542]
* 106656627: protein lethal(2)essential for life-like [K09542]
* HDAC1 (106658556): histone deacetylase Rpd3 [K06067; EC 3.5.1.98]
* 106660390: silk gland factor 1-like [K08035]
* ACXD (106656474): adenylate cyclase type 7 [K01768; EC 4.6.1.1]
* 106657873: caseinolytic peptidase B protein homolog [K03695]
